Oxylipin biosynthesis in Genlisea aurea

Class: Lipid metabolism. Proteins placed by automatic annotation (unreviewed entries).

Other members. Genes: M569_08029 (S8CJ37), M569_07272 (S8CRL2), M569_06093 (S8CUV1), M569_01717 (S8D0X1), M569_00509 (S8EN84)
